Solute transport > carrier-mediated transport > BART superfamily > BASS family > small solute transporter (BASS)
Carica papaya, MapMan bin assignment (PLAZA 5.0)

Identifier: 24.2.5.1.2
Parent bin: Solute transport > carrier-mediated transport > BART superfamily > BASS family

Genes assigned to this bin (1):
- Cpa.g.sc183.10
